Sulfur metabolism in Deinococcus indicus DR1
Subsystem of EMBL GEMs Deinococcus indicus DR1, a genome-scale metabolic model of Deinococcus indicus DR1. It holds 3 reactions and 2 genes.
The model file names no subsystems; reactions are grouped by the subsystem or pathway that their identifiers have in BiGG, VMH, KEGG or MetaCyc, so a group may be only a fragment of its pathway.

1. Adenosine 5'-phosphosulfate reductase; (APSR), EC 1.8.4.10
   Adenosine 5'-phosphosulfate + Reduced thioredoxin → AMP + 2 H+ + Sulfite + Oxidized thioredoxin  (cytosol)
   Genes: WP_088249064.1

2. FMNH2 dependent monooxygenase (FDMOtau)
   Reduced FMN + O2 + Taurine → Aminoacetaldehyde + FMN + H+ + H2O + Sulfite  (cytosol)
   Genes: WP_088249368.1

3. Metanesulfonate reductase  NADPH2 (MSULR), EC 1.8.2.2
   3 H2O + 3 NADP+ + Methanethiol ⇌ 4 H+ + Methanesulfonate + 3 NADPH  (cytosol)